A KEGG organism pathway
Organism: Aliinostoc maniaoense TIOX60
The steps and any description are KEGG's general ones. This genome's genes are matched to them by orthology.
Only part of this genome's gene assignments is listed here.

Reactions
Thiamin monophosphate => Thiamin diphosphate. ATP + Thiamin monophosphate <=> ADP + Thiamin diphosphate (R00617, EC 2.7.4.16). Catalysed by thiamine-monophosphate kinase: thiL (ACPZ3T_15340).

The pathway described above: Thiamine metabolism - Aliinostoc maniaoense TIOX60
KEGG pathway amat00730
Class: Metabolism > Metabolism of cofactors and vitamins
